AGORA2 Alloprevotella tannerae ATCC 51259, a genome-scale metabolic model of Alloprevotella tannerae ATCC 51259: subsystems with one or two reactions

Ascorbate and aldarate metabolism
1. 2-Dehydro-3-deoxy-L-arabinonate hydro-lyase (2DDPENTHL), EC 4.2.1.43
   2-Dehydro-3-deoxy-L-pentonate => 2,5-Dioxopentanoate + H2O  (cytosol)
   Genes: g.2651.peg.1419 or g.2651.peg.1537
2. galactarate dehydratase (GALCTD), EC 4.2.1.42
   D-Galactarate => 5-Dehydro-4-deoxy-D-glucarate + H2O  (cytosol)
   Genes: g.2651.peg.2915 or g.2651.peg.4662

Aminobenzoate degradation
1. 4 hydroxybenzoate carboxy lyase phenol forming (4HBZCL)
   4-hydroxybenzoate + H+ <=> CO2 + Phenol  (cytosol)
   Genes: g.2651.peg.4490 or g.2651.peg.4302
2. 4-Nitrophenyl phosphate phosphohydrolase (4NTPPH2), EC 3.1.3.1, 3.1.3.2, 3.1.3.41
   4-nitrophenyl phosphate(2-) + H2O => H+ + phosphate + 4-Hydroxynitrobenzene, p-Nitrophenol  (cytosol)
   Genes: g.2651.peg.1762 or g.2651.peg.1142 or g.2651.peg.2027 or g.2651.peg.2840

Beta-alanine metabolism
1. Aminobutyraldehyde Dehydrogenase (ABUTD), EC 1.2.1.-, 1.2.1.19, 1.2.1.3
   4-Aminobutanal + H2O + NAD+ => 4-Aminobutanoate + 2 H+ + NADH  (cytosol)
   Genes: g.2651.peg.1614 or g.2651.peg.992
2. Aspartate 1-Decarboxylase (ASP1DC), EC 4.1.1.11, 4.1.1.15
   L-aspartate + H+ => beta-alanine + CO2  (cytosol)
   Genes: g.2651.peg.3195 or g.2651.peg.1469

Glutathione metabolism
1. Alanyl Aminopeptidase (Cys-Gly) (AMPTASECG), EC 3.4.11.1, 3.4.11.2, 3.4.11.23, 3.4.13.-, 3.4.13.18
   L-cysteinylglycine + H2O => L-cysteine + Glycine  (cytosol)
   Genes: (g.2651.peg.3289 or g.2651.peg.1478 or g.2651.peg.2495 or g.2651.peg.2708) or (g.2651.peg.1897 or g.2651.peg.2948 or g.2651.peg.4088 or g.2651.peg.250)

Biotin metabolism
1. 8-amino-7-oxononanoate synthase (AOXSr), EC 2.3.1.47
   L-alanine + H+ + Pimeloyl-CoA <=> 8-Amino-7-oxononanoate + CO2 + CoA  (cytosol)
   Genes: g.2651.peg.1191 or g.2651.peg.2637

Butanoate metabolism
1. Butyrate kinase, reversible (BUTKr), EC 2.7.2.7
   ATP + Butyrate <=> ADP + Butanoyl phosphate  (cytosol)
   Genes: g.2651.peg.3405 or g.2651.peg.781
2. Phosphate butyryltransferase (EC 2.3.1.19) (PBUTT)
   Butanoyl-CoA + phosphate <=> Butanoyl phosphate + CoA  (cytosol)
   Genes: g.2651.peg.704 or g.2651.peg.3670

Heme synthesis
1. Coproporphyrinogen Oxidase (O2 Required) (CPPPGO), EC 1.3.3.3
   Coproporphyrinogen III + 2 H+ + O2 => 2 CO2 + 2 H2O + Protoporphyrinogen IX  (cytosol)
   Genes: g.2651.peg.1643 or g.2651.peg.3212

Nucleotide sugar metabolism
1. Glucose-1-Phosphate Thymidylyltransferase (G1PTT), EC 2.7.7.24
   dTTP + D-Glucose 1-phosphate + H+ => dTDP-glucose(2-) + Diphosphate  (cytosol)
   Genes: g.2651.peg.2417 or g.2651.peg.4201
2. DTDPglucose 4, 6-Dehydratase (TDPGDH), EC 4.2.1.46
   dTDP-glucose(2-) => dTDP-4-dehydro-6-deoxy-alpha-D-glucose(2-) + H2O  (cytosol)
   Genes: g.2651.peg.2915 or g.2651.peg.4662

Urea cycle
1. L-Glutamate 5-Semialdehyde Dehydratase (Spontaneous) (G5SADs)
   L-Glutamate 5-semialdehyde => 1-Pyrroline-5-carboxylate + H2O + H+  (cytosol)
2. 2-Oxoglutaramate Amidohydrolase (r0085), EC 3.5.1.111, 3.5.1.3
   2-oxoglutaramate + H2O => 2-Oxoglutarate + Ammonium  (cytosol)
   Genes: g.2651.peg.2354 or g.2651.peg.4353

tRNA Charging
1. Glutamyl-tRNA synthetase (GLUTRS), EC 6.1.1.17
   ATP + L-glutamate + tRNA (Glu) => AMP + L-Glutamyl-tRNA(Glu) + Diphosphate  (cytosol)
   Genes: g.2651.peg.4018 or g.2651.peg.542

Tetrahydrobiopterin metabolism
1. GTP Cyclohydrolase I (GTPCI), EC 3.5.4.16
   GTP + H2O => 7,8-dihydroneopterin 3-triphosphate(4-) + Formate + H+  (cytosol)
   Genes: g.2651.peg.4139 or g.2651.peg.2291

Squalene and cholesterol synthesis
1. Mevalonate Kinase (ATP) Cytosol (MEVK1c)
   ATP + (R)-mevalonate => (R)-5-phosphonatomevalonate(3-) + ADP + H+  (cytosol)
   Genes: g.2651.peg.1443 or g.2651.peg.733

Inositol phosphate metabolism
1. Myo-inositol-1-phosphate isomerase (MI1PI), EC 5.5.1.4
   1D-myo-inositol 1-phosphate(2-) <=> D-Glucose 6-phosphate  (cytosol)
   Genes: g.2651.peg.4379 or g.2651.peg.3232

Glyoxylate and dicarboxylate metabolism
1. Phosphoglycolate Phosphatase (PGLYCP), EC 3.1.3.18
   2-phosphonatoglycolate(3-) + H2O => glycolate + phosphate  (cytosol)
   Genes: g.2651.peg.3927 or g.2651.peg.1468

Others
1. NADPH protein-disulfide oxidoreductase (PRODTHLOX)
   NADP+ + Protein dithiol <=> H+ + NADPH + Protein disulfide  (cytosol)
   Genes: g.2651.peg.135 or g.2651.peg.3538
2. Peptide-methionine thioredoxin-disulfide S-oxidoreductase (TRDOXOX)
   H2O + Peptide-L-methionine + Oxidized thioredoxin <=> Peptide-L-methionine (R)-S-oxide + Reduced thioredoxin  (cytosol)
   Genes: g.2651.peg.946 or g.2651.peg.2794

Plant polysaccharide degradation
1. raffinose hydrolyzing enzyme (RAFH), EC 3.2.1.26
   H2O + Raffinose => D-Fructose + Melibiose  (cytosol)
   Genes: g.2651.peg.1101 or g.2651.peg.676
2. sucrose hydrolyzing enzyme (SUCR), EC 3.2.1.26
   H2O + Sucrose => D-Fructose + D-glucose  (cytosol)
   Genes: g.2651.peg.1785 or g.2651.peg.3732

Lipoate metabolism
1. RE1944 (RE1944C), EC 2.3.1.65
   ATP + Lipoate <=> lipoyl-AMP(1-) + Diphosphate  (cytosol)
   Genes: g.2651.peg.3823 or g.2651.peg.1559

ROS detoxification
1. Superoxide Dismutase (SPODM), EC 1.15.1.1
   2 H+ + 2 superoxide => Hydrogen peroxide + O2  (cytosol)
   Genes: g.2651.peg.2498 or g.2651.peg.4746
2. hydrogen peroxide reductase (thioredoxin) (THIORDXi), EC 1.11.1.7
   Hydrogen peroxide + Reduced thioredoxin => 2 H2O + Oxidized thioredoxin  (cytosol)
   Genes: g.2651.peg.2203 or g.2651.peg.4351 or g.2651.peg.4032 or g.2651.peg.3742

Tyrosine metabolism
1. Tyrosine Transaminase (TYRTA), EC 2.6.1.1, 2.6.1.5, 2.6.1.57, 2.6.1.9
   2-Oxoglutarate + L-tyrosine <=> 3-(4-hydroxyphenyl)pyruvate + L-glutamate  (cytosol)
   Genes: (g.2651.peg.4730 or g.2651.peg.2698 or g.2651.peg.4433 or g.2651.peg.3447) or ((g.2651.peg.3140 or g.2651.peg.1951) and unknown gene)